Secondary metabolism > betaines > glycinebetaine biosynthesis
Trifolium pratense, MapMan bin assignment (PLAZA 5.0)

Identifier: 9.3.1
Parent bin: Secondary metabolism > betaines
Child terms with annotated genes: Secondary metabolism > betaines > glycinebetaine biosynthesis > choline monooxygenase (1); Secondary metabolism > betaines > glycinebetaine biosynthesis > betaine-aldehyde dehydrogenase (1)

Secondary metabolism > betaines > glycinebetaine biosynthesis > choline monooxygenase (1):
TPR.G5392

Secondary metabolism > betaines > glycinebetaine biosynthesis > betaine-aldehyde dehydrogenase (1):
- TPR.G37521
